Pyrimidine catabolism in Lachnospiraceae nov ERR1022478
Subsystem of AGORA2 Lachnospiraceae nov ERR1022478, a genome-scale metabolic model of Lachnospiraceae nov ERR1022478, version 2.01. It holds 3 reactions and 3 genes.
Reactions are grouped by the subsystem they have in other AGORA2 strains.

1. DCMP Deaminase, EC 3.5.4.12
   dCMP + Water + proton <-> dUMP + Ammonium  (cytoplasm)
   Genes: ERR1022478.contigs.RAST.CDS.2118

2. DUTP Diphosphatase, EC 3.6.1.-, 3.6.1.23, 3.6.1.9
   dUTP + Water -> dUMP + proton + Diphosphate  (cytoplasm)
   Genes: ERR1022478.contigs.RAST.CDS.1134

3. P1,P4-Bis(5-nucleosyl)-tetraphosphate nucleotidohydrolase, EC 3.6.1.17
   Water + P1,P4-Bis(5-uridyl) tetraphosphate; UppppU <-> 2 proton + UMP + UTP  (cytoplasm)
   Genes: ERR1022478.contigs.RAST.CDS.2349